Pentose phosphate pathway in Beggiatoa leptomitoformis

Class: Carbohydrate degradation. Proteins placed by automatic annotation (unreviewed entries).

Sub-pathway: D-ribose 5-phosphate from D-ribulose 5-phosphate (non-oxidative stage)
Step 1 of 1: ribose-5-phosphate isomerase (EC 5.3.1.6). Genes: rpiA (BLE401_05495, A0A2N9YJB6)
  aldehydo-D-ribose 5-phosphate = D-ribulose 5-phosphate [RHEA:14657]
